Purine metabolism - Candidatus Campylobacter infans
KEGG pathway cinf00230
Organism: Candidatus Campylobacter infans (Prokaryotes > Bacteria > Campylobacterota > Campylobacter)
Genes are placed on KEGG's reference pathway by orthology. The organism may not use every step.
Class: Metabolism > Nucleotide metabolism

Guanine ribonucleotide biosynthesis, IMP => GDP,GTP (module M00050, complete in this genome)
(1) IMP => Xanthosine 5'-phosphate. IMP + NAD+ + H2O <=> Xanthosine 5'-phosphate + NADH + H+ (R01130, EC 1.1.1.205). Catalysed by IMP dehydrogenase: guaB (CINF_1096).
(2) Xanthosine 5'-phosphate => GMP. ATP + Xanthosine 5'-phosphate + Ammonia <=> AMP + Diphosphate + GMP (R01230, EC 6.3.5.2). Catalysed by GMP synthase (glutamine-hydrolysing): guaA (CINF_0173). Alternatively: ATP + Xanthosine 5'-phosphate + L-Glutamine + H2O <=> AMP + Diphosphate + GMP + L-Glutamate (R01231, EC 6.3.5.2). Catalysed by GMP synthase (glutamine-hydrolysing): guaA.
(3) GMP <=> GDP. ATP + GMP <=> ADP + GDP (R00332, EC 2.7.4.8). Catalysed by guanylate kinase: gmk (CINF_0579).
(4) GDP <=> GTP. ATP + GDP <=> ADP + GTP (R00330, EC 2.7.4.6). Catalysed by nucleoside-diphosphate kinase: ndk (CINF_0237).

Adenine ribonucleotide biosynthesis, IMP => ADP,ATP (module M00049, complete in this genome)
(1) IMP => N6-(1,2-Dicarboxyethyl)-AMP. GTP + IMP + L-Aspartate <=> GDP + Orthophosphate + N6-(1,2-Dicarboxyethyl)-AMP (R01135, EC 6.3.4.4). Catalysed by adenylosuccinate synthase: purA (CINF_0103).
(2) N6-(1,2-Dicarboxyethyl)-AMP => AMP. N6-(1,2-Dicarboxyethyl)-AMP <=> Fumarate + AMP (R01083, EC 4.3.2.2). Catalysed by adenylosuccinate lyase: purB (CINF_1736).
(3) AMP <=> ADP. ATP + AMP <=> 2 ADP (R00127, EC 2.7.4.3). Catalysed by adenylate kinase: adk (CINF_0559).
(4) ADP <=> ATP. ATP + NDP <=> ADP + Nucleoside triphosphate (R00331, EC 2.7.4.6). Catalysed by nucleoside-diphosphate kinase: ndk.

Deoxyribonucleotide biosynthesis, ADP/GDP/CDP/UDP => dATP/dGTP/dCTP/dUTP (module M00053, complete in this genome)
(1) ADP => dADP. dADP + Thioredoxin disulfide + H2O <=> Thioredoxin + ADP (R02017, EC 1.17.4.1). Catalysed by ribonucleoside-diphosphate reductase alpha chain: nrdA (CINF_1698); ribonucleoside-diphosphate reductase beta chain: nrdB (CINF_1499).
(2) dADP <=> dATP. ATP + dADP <=> ADP + dATP (R01137, EC 2.7.4.6). Catalysed by nucleoside-diphosphate kinase: ndk.
(3) New starting compound: GDP => dGDP. dGDP + Thioredoxin disulfide + H2O <=> GDP + Thioredoxin (R02019, EC 1.17.4.1). Catalysed by ribonucleoside-diphosphate reductase alpha chain: nrdA; ribonucleoside-diphosphate reductase beta chain: nrdB.
(4) dGDP <=> dGTP. ATP + dGDP <=> ADP + dGTP (R01857, EC 2.7.4.6). Catalysed by nucleoside-diphosphate kinase: ndk.
(5) New starting compound: CDP => dCDP. dCDP + Thioredoxin disulfide + H2O <=> Thioredoxin + CDP (R02024, EC 1.17.4.1). Catalysed by ribonucleoside-diphosphate reductase alpha chain: nrdA; ribonucleoside-diphosphate reductase beta chain: nrdB.
(6) dCDP => dCTP. ATP + dCDP <=> ADP + dCTP (R02326, EC 2.7.4.6). Catalysed by nucleoside-diphosphate kinase: ndk.
(7) New starting compound: UDP => dUDP. dUDP + Thioredoxin disulfide + H2O <=> Thioredoxin + UDP (R02018, EC 1.17.4.1). Catalysed by ribonucleoside-diphosphate reductase alpha chain: nrdA; ribonucleoside-diphosphate reductase beta chain: nrdB.
(8) dUDP => dUTP. ATP + dUDP <=> ADP + dUTP (R02331, EC 2.7.4.6). Catalysed by nucleoside-diphosphate kinase: ndk.

De novo purine biosynthesis, PRPP + glutamine => IMP (module M00048, partly present)
(1) 5-Phospho-alpha-D-ribose 1-diphosphate + L-Glutamine => 5-Phosphoribosylamine. 5-Phosphoribosylamine + Diphosphate + L-Glutamate <=> L-Glutamine + 5-Phospho-alpha-D-ribose 1-diphosphate + H2O (R01072, EC 2.4.2.14). Catalysed by amidophosphoribosyltransferase: purF (CINF_1311).
(2) 5-Phosphoribosylamine => 5'-Phosphoribosylglycinamide. ATP + 5-Phosphoribosylamine + Glycine <=> ADP + Orthophosphate + 5'-Phosphoribosylglycinamide (R04144, EC 6.3.4.13). Catalysed by phosphoribosylamine---glycine ligase: purD (CINF_1487).
(3) 5'-Phosphoribosylglycinamide => 5'-Phosphoribosyl-N-formylglycinamide. 10-Formyltetrahydrofolate + 5'-Phosphoribosylglycinamide <=> Tetrahydrofolate + 5'-Phosphoribosyl-N-formylglycinamide (R04325, EC 2.1.2.2). Catalysed by phosphoribosylglycinamide formyltransferase 1: purN (CINF_0401).
(4) 5'-Phosphoribosyl-N-formylglycinamide => 2-(Formamido)-N1-(5'-phosphoribosyl)acetamidine. ATP + 5'-Phosphoribosyl-N-formylglycinamide + L-Glutamine + H2O <=> ADP + Orthophosphate + 2-(Formamido)-N1-(5'-phosphoribosyl)acetamidine + L-Glutamate (R04463, EC 6.3.5.3). Catalysed by phosphoribosylformylglycinamidine synthase subunit PurS: purS (CINF_1146); phosphoribosylformylglycinamidine synthase subunit PurQ / glutaminase: purQ (CINF_1145); phosphoribosylformylglycinamidine synthase subunit PurL: purL (CINF_1173).
(5) 2-(Formamido)-N1-(5'-phosphoribosyl)acetamidine => Aminoimidazole ribotide. ATP + 2-(Formamido)-N1-(5'-phosphoribosyl)acetamidine <=> ADP + Orthophosphate + Aminoimidazole ribotide (R04208, EC 6.3.3.1). Catalysed by phosphoribosylformylglycinamidine cyclo-ligase: purM (CINF_1624).
(6) Aminoimidazole ribotide => 5-Carboxyamino-1-(5-phospho-D-ribosyl)imidazole. Reaction R07404. No gene is listed for this step.
(7) 5-Carboxyamino-1-(5-phospho-D-ribosyl)imidazole <=> 1-(5-Phospho-D-ribosyl)-5-amino-4-imidazolecarboxylate (R07405, EC 5.4.99.18). Catalysed by 5-(carboxyamino)imidazole ribonucleotide mutase: purE2 (CINF_0807).
(8) 1-(5-Phospho-D-ribosyl)-5-amino-4-imidazolecarboxylate <=> 1-(5'-Phosphoribosyl)-5-amino-4-(N-succinocarboxamide)-imidazole. ATP + 1-(5-Phospho-D-ribosyl)-5-amino-4-imidazolecarboxylate + L-Aspartate <=> ADP + Orthophosphate + 1-(5'-Phosphoribosyl)-5-amino-4-(N-succinocarboxamide)-imidazole (R04591, EC 6.3.2.6). Catalysed by phosphoribosylaminoimidazole-succinocarboxamide synthase: purC (CINF_1147).
(9) 1-(5'-Phosphoribosyl)-5-amino-4-(N-succinocarboxamide)-imidazole <=> 1-(5'-Phosphoribosyl)-5-amino-4-imidazolecarboxamide. 1-(5'-Phosphoribosyl)-5-amino-4-(N-succinocarboxamide)-imidazole <=> Fumarate + 1-(5'-Phosphoribosyl)-5-amino-4-imidazolecarboxamide (R04559, EC 4.3.2.2). Catalysed by adenylosuccinate lyase: purB.
(10) 1-(5'-Phosphoribosyl)-5-amino-4-imidazolecarboxamide => 1-(5'-Phosphoribosyl)-5-formamido-4-imidazolecarboxamide. 10-Formyltetrahydrofolate + 1-(5'-Phosphoribosyl)-5-amino-4-imidazolecarboxamide <=> Tetrahydrofolate + 1-(5'-Phosphoribosyl)-5-formamido-4-imidazolecarboxamide (R04560, EC 2.1.2.3). Catalysed by phosphoribosylaminoimidazolecarboxamide formyltransferase / IMP cyclohydrolase: purH (CINF_0803).
(11) 1-(5'-Phosphoribosyl)-5-formamido-4-imidazolecarboxamide <=> IMP. IMP + H2O <=> 1-(5'-Phosphoribosyl)-5-formamido-4-imidazolecarboxamide (R01127, EC 3.5.4.10). Catalysed by phosphoribosylaminoimidazolecarboxamide formyltransferase / IMP cyclohydrolase: purH.

Adenine ribonucleotide degradation, AMP => Urate (module M00958, partly present)
(1) AMP => IMP. Reaction R00181. No gene is listed for this step.
(2) IMP => Inosine. IMP + H2O <=> Inosine + Orthophosphate (R01126, EC 3.1.3.5). Catalysed by 5'/3'-nucleotidase: umpG (CINF_1325).
(3) From the substrate of step 1: AMP => Adenosine. AMP + H2O <=> Adenosine + Orthophosphate (R00183, EC 3.1.3.5). Catalysed by 5'/3'-nucleotidase: umpG.
(4) Adenosine => Inosine. Adenosine + H2O <=> Inosine + Ammonia (R01560, EC 3.5.4.4). Catalysed by purine-nucleoside/S-methyl-5'-thioadenosine phosphorylase / adenosine deaminase: CINF_1418.
(5) Inosine <=> Hypoxanthine. Inosine + Orthophosphate <=> Hypoxanthine + alpha-D-Ribose 1-phosphate (R01863, EC 2.4.2.1). Catalysed by purine-nucleoside/S-methyl-5'-thioadenosine phosphorylase / adenosine deaminase: CINF_1418.
(6) Hypoxanthine => Xanthine. Reaction R01768 or R01769. No gene is listed for this step.
(7) Xanthine => Urate. Reaction R02103 or R02107. No gene is listed for this step.

Guanine ribonucleotide degradation, GMP => Urate (module M00959, partly present)
(1) GMP => Guanosine. GMP + H2O <=> Guanosine + Orthophosphate (R01227, EC 3.1.3.5). Catalysed by 5'/3'-nucleotidase: umpG.
(2) Guanosine <=> Guanine. Guanosine + Orthophosphate <=> Guanine + alpha-D-Ribose 1-phosphate (R02147, EC 2.4.2.1). Catalysed by purine-nucleoside/S-methyl-5'-thioadenosine phosphorylase / adenosine deaminase: CINF_1418.
(3) Guanine => Xanthine. Reaction R01676. No gene is listed for this step.
(4) Xanthine => Urate. Reaction R02103 or R02107. No gene is listed for this step.

Further reactions
- D-Ribose 5-phosphate => 5-Phospho-alpha-D-ribose 1-diphosphate. ATP + D-Ribose 5-phosphate <=> AMP + 5-Phospho-alpha-D-ribose 1-diphosphate (R01049, EC 2.7.6.1). Catalysed by ribose-phosphate pyrophosphokinase: prs (CINF_0165).
- 1-(5'-Phosphoribosyl)-5-amino-4-imidazolecarboxamide <=> 5-Amino-4-imidazolecarboxyamide. 1-(5'-Phosphoribosyl)-5-amino-4-imidazolecarboxamide + Diphosphate <=> 5-Amino-4-imidazolecarboxyamide + 5-Phospho-alpha-D-ribose 1-diphosphate (R04378, EC 2.4.2.7). Catalysed by adenine phosphoribosyltransferase: apt (CINF_0469).
- dAMP <=> dADP. ATP + dAMP <=> ADP + dADP (R01547, EC 2.7.4.3). Catalysed by adenylate kinase: adk.
- dAMP <=> Deoxyadenosine. dAMP + H2O <=> Deoxyadenosine + Orthophosphate (R02088, EC 3.1.3.5). Catalysed by 5'/3'-nucleotidase: umpG.
- AMP <=> Adenine. AMP + Diphosphate <=> Adenine + 5-Phospho-alpha-D-ribose 1-diphosphate (R00190, EC 2.4.2.7). Catalysed by adenine phosphoribosyltransferase: apt.
- Adenosine <=> Adenine. Adenosine + Orthophosphate <=> Adenine + alpha-D-Ribose 1-phosphate (R01561, EC 2.4.2.1). Catalysed by purine-nucleoside/S-methyl-5'-thioadenosine phosphorylase / adenosine deaminase: CINF_1418.
- Xanthine => Xanthosine 5'-phosphate. Xanthosine 5'-phosphate + Diphosphate <=> Xanthine + 5-Phospho-alpha-D-ribose 1-diphosphate (R02142, EC 2.4.2.22). Catalysed by xanthine phosphoribosyltransferase: CINF_0494.
- Xanthosine 5'-phosphate => Xanthosine. Xanthosine 5'-phosphate + H2O <=> Xanthosine + Orthophosphate (R02719, EC 3.1.3.5). Catalysed by 5'/3'-nucleotidase: umpG.
- ADP => P1,P4-Bis(5'-adenosyl)tetraphosphate. ADP + ATP <=> Orthophosphate + P1,P4-Bis(5'-adenosyl)tetraphosphate (R00126, EC 2.7.7.53). Catalysed by ATP adenylyltransferase: CINF_1030.
- 3',5'-Cyclic AMP => AMP. 3',5'-Cyclic AMP + H2O <=> AMP (R00191, EC 3.1.4.17). Catalysed by 3',5'-cyclic-nucleotide phosphodiesterase: CINF_1427.
- Guanine => GMP. GMP + Diphosphate <=> Guanine + 5-Phospho-alpha-D-ribose 1-diphosphate (R01229, EC 2.4.2.22). Catalysed by xanthine phosphoribosyltransferase: CINF_0494.
- dGTP => dGMP. dGTP + H2O <=> dGMP + Diphosphate (R01855, EC 3.6.1.-). Catalysed by XTP/dITP diphosphohydrolase: CINF_1595.
- dGMP <=> Deoxyguanosine. dGMP + H2O <=> Deoxyguanosine + Orthophosphate (R01968, EC 3.1.3.5). Catalysed by 5'/3'-nucleotidase: umpG.
- dGMP <=> dGDP. ATP + dGMP <=> ADP + dGDP (R02090, EC 2.7.4.8). Catalysed by guanylate kinase: gmk.
- N6-Succino-2-amino-2'-deoxyadenylate => dZMP. N6-Succino-2-amino-2'-deoxyadenylate <=> dZMP + Fumarate (R12851, EC 4.3.2.2). Catalysed by adenylosuccinate lyase: purB.
- dZMP => dZDP. dZMP + ATP <=> dZDP + ADP (R12852, EC 2.7.4.8). Catalysed by guanylate kinase: gmk.
- dZDP => dZTP. dZDP + ATP <=> dZTP + ADP (R12853, EC 2.7.4.6). Catalysed by nucleoside-diphosphate kinase: ndk.
- GTP => Guanosine 3'-diphosphate 5'-triphosphate. ATP + GTP <=> AMP + Guanosine 3'-diphosphate 5'-triphosphate (R00429, EC 2.7.6.5). Catalysed by GTP diphosphokinase / guanosine-3',5'-bis(diphosphate) 3'-diphosphatase: spoT (CINF_0749).
- Guanosine 3'-diphosphate 5'-triphosphate <=> Guanosine 3',5'-bis(diphosphate). Guanosine 3'-diphosphate 5'-triphosphate + H2O <=> Guanosine 3',5'-bis(diphosphate) + Orthophosphate (R03409, EC 3.6.1.11, 3.6.1.40). Catalysed by exopolyphosphatase / guanosine-5'-triphosphate,3'-diphosphate pyrophosphatase: gppA (CINF_1392).
- Guanosine 3',5'-bis(diphosphate) <=> GDP. Guanosine 3',5'-bis(diphosphate) + H2O <=> GDP + Diphosphate (R00336, EC 3.1.7.2). Catalysed by GTP diphosphokinase / guanosine-3',5'-bis(diphosphate) 3'-diphosphatase: spoT.
- 3',5'-Cyclic GMP => GMP. 3',5'-Cyclic GMP + H2O <=> GMP (R01234, EC 3.1.4.17). Catalysed by 3',5'-cyclic-nucleotide phosphodiesterase: CINF_1427.
- IDP <=> ITP. ATP + IDP <=> ADP + ITP (R00722, EC 2.7.4.6). Catalysed by nucleoside-diphosphate kinase: ndk.
- ITP => IMP. ITP + H2O <=> IMP + Diphosphate (R00720, EC 3.6.1.66). Catalysed by XTP/dITP diphosphohydrolase: CINF_1595.
- alpha-D-Ribose 1-phosphate <=> D-Ribose 5-phosphate (R01057, EC 5.4.2.2). Catalysed by phosphomannomutase / phosphoglucomutase: CINF_0158.
- XTP => Xanthosine 5'-phosphate. XTP + H2O <=> Xanthosine 5'-phosphate + Diphosphate (R02720, EC 3.6.1.66). Catalysed by XTP/dITP diphosphohydrolase: CINF_1595.
- dIDP <=> dITP. ATP + dIDP <=> ADP + dITP (R03530, EC 2.7.4.6). Catalysed by nucleoside-diphosphate kinase: ndk.
- dITP => 2'-Deoxyinosine 5'-phosphate. dITP + H2O <=> 2'-Deoxyinosine 5'-phosphate + Diphosphate (R03531, EC 3.6.1.66). Catalysed by XTP/dITP diphosphohydrolase: CINF_1595.
- 3'-AMP => Adenosine. 3'-AMP + H2O <=> Adenosine + Orthophosphate (R01562, EC 3.1.3.6). Catalysed by 5'/3'-nucleotidase: umpG.
- Guanosine 3'-phosphate => Guanosine. Guanosine 3'-phosphate + H2O <=> Guanosine + Orthophosphate (R02148, EC 3.1.3.6). Catalysed by 5'/3'-nucleotidase: umpG.
- Sulfate => Adenylyl sulfate. ATP + Sulfate <=> Diphosphate + Adenylyl sulfate (R00529, EC 2.7.7.4). Catalysed by sulfate adenylyltransferase: sat (CINF_1084).
- Adenylyl sulfate => P1,P4-Bis(5'-adenosyl)tetraphosphate. Adenylyl sulfate + ATP <=> Sulfate + P1,P4-Bis(5'-adenosyl)tetraphosphate (R01618, EC 2.7.7.53). Catalysed by ATP adenylyltransferase: CINF_1030.

Compounds on the reference map, across all species
ATP; ADP; CO2; Ammonia; AMP; GDP; Glycine; DNA; GTP; RNA; Glyoxylate; 3'-Phosphoadenylyl sulfate; Adenosine 3',5'-bisphosphate; Sulfate; L-Glutamine; ITP; Urea; IDP; D-Ribose 5-phosphate; 5-Phospho-alpha-D-ribose 1-diphosphate; IMP; dATP; GMP; Adenine; Carbamoyl phosphate; dADP; Oxalate; Adenosine; Adenylyl sulfate; Guanine; Hypoxanthine; dGTP; HCO3-; Inosine; ADP-ribose; Deoxyguanosine; dAMP; dGDP; dGMP; Urate; Xanthine; Guanosine; Allantoate; Deoxyadenosine; 3',5'-Cyclic AMP; (S)-Ureidoglycolate; alpha-D-Ribose 1-phosphate; Xanthosine 5'-phosphate; XTP; Oxalureate; 3',5'-Cyclic GMP; Guanosine 3',5'-bis(diphosphate); P1,P4-Bis(5'-adenosyl)tetraphosphate; P1,P4-Bis(5'-guanosyl) tetraphosphate; dIDP; dITP; 3'-AMP; Oxamate; Xanthosine; (S)-Ureidoglycine; (R)(-)-Allantoin; (S)-Allantoin; 2',3'-Cyclic AMP; N-Formiminoglycine; 5-Phosphoribosylamine; Aminoimidazole ribotide; Adenosine tetraphosphate; Inosine 5'-tetraphosphate; N6-(1,2-Dicarboxyethyl)-AMP; 5'-Phosphoribosylglycinamide; 5-Amino-4-imidazolecarboxyamide; 5'-Phosphoribosyl-N-formylglycinamide; P1,P4-Bis(5'-xanthosyl) tetraphosphate; Guanosine 3'-diphosphate 5'-triphosphate; 2-(Formamido)-N1-(5'-phosphoribosyl)acetamidine; 1-(5'-Phosphoribosyl)-5-amino-4-imidazolecarboxamide; 1-(5'-Phosphoribosyl)-5-formamido-4-imidazolecarboxamide; 1-(5-Phospho-D-ribosyl)-5-amino-4-imidazolecarboxylate; 1-(5'-Phosphoribosyl)-5-amino-4-(N-succinocarboxamide)-imidazole; 5-Aminoimidazole; Deoxyinosine; Urate-3-ribonucleoside; 5-Ureido-4-imidazole carboxylate; 5-Amino-4-imidazole carboxylate; Acetyl adenylate; Guanosine 3'-phosphate; 2',3'-Cyclic GMP; Imidazolone; 2'-Deoxyinosine 5'-phosphate; P1,P3-Bis(5'-adenosyl) triphosphate; 5'-Benzoylphosphoadenosine; 5'-Butyrylphosphoinosine; 5-Hydroxyisourate; 5-Hydroxy-2-oxo-4-ureido-2,5-dihydro-1H-imidazole-5-carboxylate; 5-Carboxyamino-1-(5-phospho-D-ribosyl)imidazole; N6-Succino-2-amino-2'-deoxyadenylate; dZMP; dZDP; dZTP; 8-Hydroxyadenine; 2,8-Dihydroxyadenine

Modules complete in this genome
- Adenine ribonucleotide biosynthesis, IMP => ADP,ATP (M00049)
- Guanine ribonucleotide biosynthesis, IMP => GDP,GTP (M00050)
- Deoxyribonucleotide biosynthesis, ADP/GDP/CDP/UDP => dATP/dGTP/dCTP/dUTP (M00053)
- PRPP biosynthesis, ribose-5P => PRPP (M00005)

Related pathways
- Pentose phosphate pathway; Arginine biosynthesis; Alanine, aspartate and glutamate metabolism; Glycine, serine and threonine metabolism; Histidine metabolism; Glyoxylate and dicarboxylate metabolism; Thiamine metabolism; Riboflavin metabolism; Folate biosynthesis
